Glycine, serine and threonine metabolism in Alkanindiges illinoisensis DSM 15370
Subsystem of EMBL GEMs Alkanindiges illinoisensis DSM 15370, a genome-scale metabolic model of Alkanindiges illinoisensis DSM 15370. It holds 3 reactions and 2 genes.
The model file names no subsystems; reactions are grouped by the subsystem or pathway that their identifiers have in BiGG, VMH, KEGG or MetaCyc, so a group may be only a fragment of its pathway.

1. Betaine-aldehyde dehydrogenase (BETALDHx), EC 1.2.1.8
   Betaine aldehyde + H2O + NAD+ → Glycine betaine + 2 H+ + NADH  (cytosol)
   Genes: WP_026471370.1

2. Dihydrolipoamide dehydrogenase (LPD5)
   NAD+ + Dihydrolipoyl carrier protein LarG → H+ + NADH + Lipoyl carrier protein LarG  (cytosol)

3. SER AL (SER_AL), EC 4.3.1.19
   L-Serine → H+ + Pyruvate + Ammonia  (cytosol)
   Genes: WP_026470437.1